A KEGG organism pathway
Organism: Corynebacterium deserti (Prokaryotes > Bacteria > Actinomycetota > Corynebacterium)
Derived from the reference map by orthology, which does not show that the pathway is active here.

Reaction sequence 1:
1) Acetyl-CoA + Oxaloacetate <=> Citrate. Citrate + CoA <=> Acetyl-CoA + H2O + Oxaloacetate (R00351, EC 2.3.3.1, 2.3.3.5). Catalysed by citrate synthase: gltA (CDES_04175); 2-methylcitrate synthase: prpC1 (CDES_03535).
2) Citrate <=> Isocitrate. Citrate <=> cis-Aconitate + H2O (R01325, EC 4.2.1.3). Catalysed by aconitate hydratase: acn (CDES_07405). Then: Isocitrate <=> cis-Aconitate + H2O (R01900, EC 4.2.1.3). Catalysed by aconitate hydratase: acn. Alternatively: Citrate <=> Isocitrate (R01324, EC 4.2.1.3). Catalysed by aconitate hydratase: acn.
3) Isocitrate => 2-Oxoglutarate. Isocitrate + NADP+ <=> Oxalosuccinate + NADPH + H+ (R01899, EC 1.1.1.42). Catalysed by isocitrate dehydrogenase: icd (CDES_03395). Then: Oxalosuccinate <=> 2-Oxoglutarate + CO2 (R00268, EC 1.1.1.42). Catalysed by isocitrate dehydrogenase: icd. Alternatively: Isocitrate + NADP+ <=> 2-Oxoglutarate + CO2 + NADPH + H+ (R00267, EC 1.1.1.42). Catalysed by isocitrate dehydrogenase: icd.
4) 2-Oxoglutarate + Enzyme N6-(lipoyl)lysine => [Dihydrolipoyllysine-residue succinyltransferase] S-succinyldihydrolipoyllysine. 2-Oxoglutarate + Thiamin diphosphate <=> 3-Carboxy-1-hydroxypropyl-ThPP + CO2 (R00621, EC 1.2.4.2). Catalysed by multifunctional 2-oxoglutarate metabolism enzyme: odhA (CDES_05460). Then: 3-Carboxy-1-hydroxypropyl-ThPP + Enzyme N6-(lipoyl)lysine <=> [Dihydrolipoyllysine-residue succinyltransferase] S-succinyldihydrolipoyllysine + Thiamin diphosphate (R03316, EC 1.2.4.2). Catalysed by multifunctional 2-oxoglutarate metabolism enzyme: odhA. Alternatively: 2-Oxoglutarate + Enzyme N6-(lipoyl)lysine <=> [Dihydrolipoyllysine-residue succinyltransferase] S-succinyldihydrolipoyllysine + CO2 (R01700, EC 1.2.4.2). Catalysed by multifunctional 2-oxoglutarate metabolism enzyme: odhA.
5) [Dihydrolipoyllysine-residue succinyltransferase] S-succinyldihydrolipoyllysine <=> Succinyl-CoA + Enzyme N6-(dihydrolipoyl)lysine. Succinyl-CoA + Enzyme N6-(dihydrolipoyl)lysine <=> CoA + [Dihydrolipoyllysine-residue succinyltransferase] S-succinyldihydrolipoyllysine (R02570, EC 2.3.1.61). Catalysed by multifunctional 2-oxoglutarate metabolism enzyme: odhA.
6) Enzyme N6-(dihydrolipoyl)lysine <=> Enzyme N6-(lipoyl)lysine. Enzyme N6-(dihydrolipoyl)lysine + NAD+ <=> Enzyme N6-(lipoyl)lysine + NADH + H+ (R07618, EC 1.8.1.4). Catalysed by dihydrolipoyl dehydrogenase: lpd (CDES_02040).
7) Succinyl-CoA <=> Succinate. ATP + Succinate + CoA <=> ADP + Orthophosphate + Succinyl-CoA (R00405, EC 6.2.1.5). Catalysed by succinyl-CoA synthetase alpha subunit: sucD (CDES_11615); succinyl-CoA synthetase beta subunit: sucC (CDES_11620). Alternatively: Succinyl-CoA + Acetate <=> Acetyl-CoA + Succinate (R10343, EC 2.8.3.18). Catalysed by succinyl-CoA:acetate CoA-transferase: cat1 (CDES_11675).
8) Succinate <=> Fumarate. Quinone + Succinate <=> Hydroquinone + Fumarate (R02164, EC 1.3.5.1). Catalysed by succinate dehydrogenase flavoprotein subunit: sdhA (CDES_02070); succinate dehydrogenase iron-sulfur subunit: CDES_02075; succinate dehydrogenase cytochrome b subunit: CDES_02065.
9) Fumarate <=> (S)-Malate. (S)-Malate <=> Fumarate + H2O (R01082, EC 4.2.1.2). Catalysed by fumarate hydratase, class II: fumC (CDES_04915).
10) (S)-Malate => Oxaloacetate. (S)-Malate + NAD+ <=> Oxaloacetate + NADH + H+ (R00342, EC 1.1.1.37). Catalysed by malate dehydrogenase: mdh (CDES_10830). Alternatively: (S)-Malate + Quinone <=> Oxaloacetate + Hydroquinone (R00361, EC 1.1.5.4). Catalysed by malate dehydrogenase (quinone): mqo (CDES_08975).

Reaction sequence 2:
1) Pyruvate + Thiamin diphosphate => 2-(alpha-Hydroxyethyl)thiamine diphosphate. Pyruvate + Thiamin diphosphate <=> 2-(alpha-Hydroxyethyl)thiamine diphosphate + CO2 (R00014, EC 1.2.4.1). Catalysed by pyruvate dehydrogenase E1 component: aceE (CDES_10175).
2) 2-(alpha-Hydroxyethyl)thiamine diphosphate + Enzyme N6-(lipoyl)lysine <=> [Dihydrolipoyllysine-residue acetyltransferase] S-acetyldihydrolipoyllysine + Thiamin diphosphate (R03270, EC 1.2.4.1). Catalysed by pyruvate dehydrogenase E1 component: aceE.
3) [Dihydrolipoyllysine-residue acetyltransferase] S-acetyldihydrolipoyllysine <=> Acetyl-CoA + Enzyme N6-(dihydrolipoyl)lysine. Acetyl-CoA + Enzyme N6-(dihydrolipoyl)lysine <=> CoA + [Dihydrolipoyllysine-residue acetyltransferase] S-acetyldihydrolipoyllysine (R02569, EC 2.3.1.12). Catalysed by pyruvate dehydrogenase E2 component (dihydrolipoyllysine-residue acetyltransferase): aceF (CDES_10005).
  Alternative to steps 1-3: Pyruvate => Acetyl-CoA. Pyruvate + CoA + NAD+ <=> Acetyl-CoA + CO2 + NADH + H+ (R00209, EC 1.2.1.104). Catalysed by pyruvate dehydrogenase E1 component: aceE; dihydrolipoyl dehydrogenase: lpd; pyruvate dehydrogenase E2 component (dihydrolipoyllysine-residue acetyltransferase): aceF.
4) Enzyme N6-(dihydrolipoyl)lysine <=> Enzyme N6-(lipoyl)lysine. Reaction R07618 (lpd), as in step 6 of reaction sequence 1.

Further reactions:
  Oxaloacetate => Phosphoenolpyruvate. GTP + Oxaloacetate <=> GDP + Phosphoenolpyruvate + CO2 (R00431, EC 4.1.1.32). Catalysed by phosphoenolpyruvate carboxykinase (GTP): pckG (CDES_12870).
  Oxaloacetate => Phosphoenolpyruvate. ITP + Oxaloacetate <=> IDP + Phosphoenolpyruvate + CO2 (R00726, EC 4.1.1.32). Catalysed by phosphoenolpyruvate carboxykinase (GTP): pckG.
  Pyruvate => Oxaloacetate. ATP + Pyruvate + HCO3- <=> ADP + Orthophosphate + Oxaloacetate (R00344, EC 6.4.1.1). Catalysed by pyruvate carboxylase: pyc (CDES_03520).

Compounds on the reference map, across all species:
Pyruvate; Acetyl-CoA; 2-Oxoglutarate; Oxaloacetate; Succinate; Thiamin diphosphate; Phosphoenolpyruvate; Succinyl-CoA; Fumarate; (S)-Malate; Citrate; Isocitrate; cis-Aconitate; 2-(alpha-Hydroxyethyl)thiamine diphosphate; Oxalosuccinate; 3-Carboxy-1-hydroxypropyl-ThPP; Enzyme N6-(lipoyl)lysine; Enzyme N6-(dihydrolipoyl)lysine; [Dihydrolipoyllysine-residue succinyltransferase] S-succinyldihydrolipoyllysine; [Dihydrolipoyllysine-residue acetyltransferase] S-acetyldihydrolipoyllysine

The pathway described above: Citrate cycle (TCA cycle) - Corynebacterium deserti
KEGG pathway cdx00020
Class: Metabolism > Carbohydrate metabolism

The citrate cycle (TCA cycle, Krebs cycle) is an important aerobic pathway for the final steps of the oxidation of carbohydrates and fatty acids. The cycle starts with acetyl-CoA, the activated form of acetate, derived from glycolysis and pyruvate oxidation for carbohydrates and from beta oxidation of fatty acids. The two-carbon acetyl group in acetyl-CoA is transferred to the four-carbon compound of oxaloacetate to form the six-carbon compound of citrate. In a series of reactions two carbons in citrate are oxidized to CO2 and the reaction pathway supplies NADH for use in the oxidative phosphorylation and other metabolic processes. The pathway also supplies important precursor metabolites including 2-oxoglutarate. At the end of the cycle the remaining four-carbon part is transformed back to oxaloacetate. According to the genome sequence data, many organisms seem to lack genes for the full cycle, but contain genes for specific segments.

Modules complete in this genome:
  Citrate cycle, first carbon oxidation, oxaloacetate => 2-oxoglutarate (M00010)
  Citrate cycle, second carbon oxidation, 2-oxoglutarate => oxaloacetate (M00011)
  Gluconeogenesis, oxaloacetate => fructose-6P (M00003)
  Citrate cycle (TCA cycle, Krebs cycle) (M00009)
  Pyruvate oxidation, pyruvate => acetyl-CoA (M00307)
  Methylcitrate cycle (M00982)

Related pathways:
  Glycolysis / Gluconeogenesis; Fatty acid biosynthesis; Fatty acid degradation; Oxidative phosphorylation; Arginine biosynthesis; Alanine, aspartate and glutamate metabolism; Valine, leucine and isoleucine degradation; Tyrosine metabolism; D-Amino acid metabolism; Glyoxylate and dicarboxylate metabolism
